Pathway: Valine, leucine and isoleucine degradation - Prevotella jejuni
KEGG pathway pje00280
Organism: Prevotella jejuni (Prokaryotes > Bacteria > Bacteroidota > Prevotella)
Derived from the reference map by orthology, which does not show that the pathway is active here.
Class: Metabolism > Amino acid metabolism

## Reactions
* L-Leucine <=> 4-Methyl-2-oxopentanoate. L-Leucine + 2-Oxoglutarate <=> 4-Methyl-2-oxopentanoate + L-Glutamate (R01090, EC 2.6.1.42). Catalysed by branched-chain amino acid aminotransferase: CRM71_03775.
* Enzyme N6-(dihydrolipoyl)lysine => Enzyme N6-(lipoyl)lysine. Enzyme N6-(dihydrolipoyl)lysine + NAD+ <=> Enzyme N6-(lipoyl)lysine + NADH + H+ (R07618, EC 1.8.1.4). Catalysed by dihydrolipoyl dehydrogenase: lpdA (CRM71_10225).
* L-Valine <=> 3-Methyl-2-oxobutanoic acid. L-Valine + 2-Oxoglutarate <=> 3-Methyl-2-oxobutanoic acid + L-Glutamate (R01214, EC 2.6.1.42). Catalysed by branched-chain amino acid aminotransferase: CRM71_03775.
* L-Isoleucine <=> (S)-3-Methyl-2-oxopentanoic acid. L-Isoleucine + 2-Oxoglutarate <=> (S)-3-Methyl-2-oxopentanoic acid + L-Glutamate (R02199, EC 2.6.1.42). Catalysed by branched-chain amino acid aminotransferase: CRM71_03775.
